Organism: Drosophila pseudoobscura pseudoobscura. Proteins placed by automatic annotation (unreviewed entries).

Other members. Genes: Pde8 (A0A6I8UUE4)

Pathway: 3',5'-cyclic AMP degradation (purine metabolism) in Drosophila pseudoobscura pseudoobscura.
